Organism: Bradyrhizobium archetypum. Proteins placed by automatic annotation (unreviewed entries).

Member: 4-hydroxybenzoate polyprenyltransferase (EC 2.5.1.39). Genes: ubiA (HCN50_12925, A0A7Y4H3T3)
  all-trans-octaprenyl diphosphate + 4-hydroxybenzoate = 4-hydroxy-3-(all-trans-octaprenyl)benzoate + diphosphate [RHEA:27782]
Member: 2-methoxy-6-polyprenyl-1,4-benzoquinol methylase (EC 2.1.1.201); demethylmenaquinone methyltransferase (EC 2.1.1.163). Genes: ubiE (HCN50_26475, A0A7Y4H8S1)
  a 2-methoxy-6-(all-trans-polyprenyl)benzene-1,4-diol + S-adenosyl-L-methionine = a 5-methoxy-2-methyl-3-(all-trans-polyprenyl)benzene-1,4-diol + S-adenosyl-L-homocysteine + H(+) [RHEA:28286]
  a 2-demethylmenaquinol + S-adenosyl-L-methionine = a menaquinol + S-adenosyl-L-homocysteine + H(+) [RHEA:42640]
Member: 3-demethylubiquinol 3-O-methyltransferase (EC 2.1.1.64); 2-polyprenyl-6-hydroxyphenol methylase (EC 2.1.1.222). Genes: ubiG (HCN50_09285, A0A7Y4H346)
  a 3-demethylubiquinol + S-adenosyl-L-methionine = a ubiquinol + S-adenosyl-L-homocysteine + H(+) [RHEA:44380]
  a 3-(all-trans-polyprenyl)benzene-1,2-diol + S-adenosyl-L-methionine = a 2-methoxy-6-(all-trans-polyprenyl)phenol + S-adenosyl-L-homocysteine + H(+) [RHEA:31411]
Other members. Genes: ubiB (HCN50_26470, A0A7Y4H997), HCN50_25910 (A0A7Y4H9J2), HCN50_29830 (A0A7Y4HAL5)

Pathway: ubiquinone biosynthesis (cofactor biosynthesis) in Bradyrhizobium archetypum.
